Organism: Mycobacterium senuense. Proteins placed by automatic annotation (unreviewed entries).

Sub-pathway: (S)-malate from isocitrate
Step 2 of 2: malate synthase (EC 2.3.3.9). Genes: glcB (MSEN_13540, A0A7I9XI87)
  glyoxylate + acetyl-CoA + H2O = (S)-malate + CoA + H(+) [RHEA:18181]

Pathway: glyoxylate cycle (carbohydrate metabolism) in Mycobacterium senuense.
